Organism: Marisediminitalea aggregata. Proteins placed by automatic annotation (unreviewed entries).

Other members. Genes: SAMN05216361_0769 (A0A1M5FBT3)

Pathway: osmoregulated periplasmic glucan (OPG) biosynthesis (glycan metabolism) in Marisediminitalea aggregata.
